# Phosphonate and phosphinate metabolism - Carlito syrichta (Philippine tarsier)
KEGG pathway csyr00440
Organism: Carlito syrichta (Philippine tarsier) (Eukaryotes > Animals > Mammals > Primates)
Derived from the reference map by orthology, which does not show that the pathway is active here.
Class: Metabolism > Metabolism of other amino acids

Natural products containing carbon-phosphorous bonds, so-called C-P compounds, are derivatives of phosphonate and phosphinate with substitution of alkyl group for hydrogen of phosphorus-hydrogen bonds. C-P compounds have been found in many organisms, but only protists and bacteria, mostly Actinobacteria, have biosynthetic capacity. A common reaction in the biosynthetic pathway is C-P bond forming reaction from phosphoenolpyruvate (PEP) to phosphonopyruvate (PnPy) catalyzed by PEP phosphomutase. 2-Aminoethylphosphonate (AEP) is the most abundant C-P compound in the natural world. AEP derivatives include phosphonoprotein, phosphonoglycan, and phosphonolipid. Other known C-P compounds are bioactive substances used in medicine (antibiotics) and agriculture (herbicide) such as fosfomycin, FR-33289, rhizocticin, and bialaphos.

Reactions:
  2-Aminoethylphosphonate => CMP-2-aminoethylphosphonate. CTP + 2-Aminoethylphosphonate <=> Diphosphate + CMP-2-aminoethylphosphonate (R04247, EC 2.7.7.14). Catalysed by ethanolamine-phosphate cytidylyltransferase: PCYT2 (103262773).
  CMP-2-aminoethylphosphonate => Diacylglyceryl-2-aminoethylphosphonate. CMP-2-aminoethylphosphonate + 1,2-Diacyl-sn-glycerol <=> CMP + Diacylglyceryl-2-aminoethylphosphonate (R04920, EC 2.7.8.1). Catalysed by ethanolaminephosphotransferase: SELENOI (103270621); choline/ethanolamine phosphotransferase: CEPT1 (103271465).
  N-Trimethyl-2-aminoethylphosphonate => CMP-N-trimethyl-2-aminoethylphosphonate. CTP + N-Trimethyl-2-aminoethylphosphonate <=> Diphosphate + CMP-N-trimethyl-2-aminoethylphosphonate (R02590, EC 2.7.7.15). Catalysed by choline-phosphate cytidylyltransferase: PCYT1A (103266604), PCYT1B (103268264).
  CMP-N-trimethyl-2-aminoethylphosphonate => Diacylglyceryl-N-trimethyl-2-aminoethylphosphonate. CMP-N-trimethyl-2-aminoethylphosphonate + 1,2-Diacyl-sn-glycerol <=> CMP + Diacylglyceryl-N-trimethyl-2-aminoethylphosphonate (R04922, EC 2.7.8.2). Catalysed by diacylglycerol cholinephosphotransferase: CHPT1 (103258827); choline/ethanolamine phosphotransferase: CEPT1.
